Vesicle trafficking > post-Golgi trafficking > target membrane fusion > membrane fusion complexes > Qb-type SNARE components > NPSN-group component
Medicago truncatula, MapMan bin assignment (PLAZA 5.0)

Identifier: 22.3.5.1.2.4
Parent bin: Vesicle trafficking > post-Golgi trafficking > target membrane fusion > membrane fusion complexes > Qb-type SNARE components

Genes assigned to this bin (3):
- Medtr2g045960
- Medtr4g099140
- Medtr4g123910
